# Lipoarabinomannan (LAM) biosynthesis - Mycobacterium shottsii
KEGG pathway msho00571
Organism: Mycobacterium shottsii (Prokaryotes > Bacteria > Actinomycetota > Mycobacterium)
Genes are placed on KEGG's reference pathway by orthology. The organism may not use every step.
Class: Metabolism > Glycan biosynthesis and metabolism

Lipoarabinomannan (LAM), as well as structurally related lipomannan (LM) and phosphatidylinositol mannosides (PIMs), are major glycolipids found on the mycobacterial cell wall. LAM is synthesized from phosphatidylinositol (PI) and in a biochemical pathway of PI => PIMs => LM =>LAM. Structually, LAM and LM are an extension of PIMs containing an alpha1,6-linked mannan core with alpha1,2-monomannose side chains. The mannan core of LAM is in turn arabinosylated by a linear alpha1,5-linked Araf backbone, punctutated by alpha1,3-linked branching. LAM can be substituted by several capping motifs, which determine the ability of LAM to modulate the immune response through the interaction with different receptors containing C-type lectins (map04625). It has been shown that the immunomodulatory properties of LAM and related glycolipids contribute to the survival of Mycobacteriaum tuberculosis, the causative agent of tuberculosis (map05152).

[Reactions]
beta-D-Mannosylphosphodecaprenol + Triacylated phosphatidyl-myo-inositol tetramannoside => Triacylated phosphatidyl-myo-inositol pentamannoside. beta-D-Mannosylphosphodecaprenol + Triacylated phosphatidyl-myo-inositol tetramannoside <=> Decaprenol phosphate + Triacylated phosphatidyl-myo-inositol pentamannoside (R11997, EC 2.4.1.-). Catalysed by alpha-1,2-mannosyltransferase: pimE (MSHO_14900).
beta-D-Mannosylphosphodecaprenol + Tetraacylated phosphatidyl-myo-inositol tetramannoside => Tetraacylated phosphatidyl-myo-inositol pentamannoside. beta-D-Mannosylphosphodecaprenol + Tetraacylated phosphatidyl-myo-inositol tetramannoside <=> Decaprenol phosphate + Tetraacylated phosphatidyl-myo-inositol pentamannoside (R11998, EC 2.4.1.-). Catalysed by alpha-1,2-mannosyltransferase: pimE.
GDP-D-mannose + 1-Phosphatidyl-D-myo-inositol => Phosphatidyl-myo-inositol monomannoside. GDP-D-mannose + 1-Phosphatidyl-D-myo-inositol <=> GDP + Phosphatidyl-myo-inositol monomannoside (R12038, EC 2.4.1.345). Catalysed by phosphatidyl-myo-inositol alpha-mannosyltransferase: pimA (MSHO_50680).
Phosphatidyl-myo-inositol monomannoside => Triacylated phosphatidyl-myo-inositol monomannoside. Acyl-CoA + Phosphatidyl-myo-inositol monomannoside <=> CoA + Triacylated phosphatidyl-myo-inositol monomannoside (R12039, EC 2.3.1.265). Catalysed by phosphatidylinositol dimannoside acyltransferase: MSHO_50690.
Triacylated phosphatidyl-myo-inositol monomannoside => Triacylated phosphatidyl-myo-inositol dimannoside. GDP-D-mannose + Triacylated phosphatidyl-myo-inositol monomannoside <=> GDP + Triacylated phosphatidyl-myo-inositol dimannoside (R12041, EC 2.4.1.346). Catalysed by phosphatidyl-myo-inositol dimannoside synthase: pimB_2 (MSHO_46440).
Phosphatidyl-myo-inositol monomannoside => Phosphatidyl-myo-inositol dimannoside. GDP-D-mannose + Phosphatidyl-myo-inositol monomannoside <=> GDP + Phosphatidyl-myo-inositol dimannoside (R12040, EC 2.4.1.346). Catalysed by phosphatidyl-myo-inositol dimannoside synthase: pimB_2.
Phosphatidyl-myo-inositol dimannoside => Triacylated phosphatidyl-myo-inositol dimannoside. Acyl-CoA + Phosphatidyl-myo-inositol dimannoside <=> CoA + Triacylated phosphatidyl-myo-inositol dimannoside (R12042, EC 2.3.1.265). Catalysed by phosphatidylinositol dimannoside acyltransferase: MSHO_50690.

[Other genes on the map]
MSHO_36720: mannosyltransferase [K14340; EC 2.4.1.-]
MSHO_46110: hypothetical protein [K14337; EC 2.4.1.-]
MSHO_35080: membrane protein [K14339; EC 2.4.1.-]
MSHO_46360: polyprenol-phosphate-mannose-dependent alpha-(1-2)-phosphatidylinositol mannoside mannosyltransferase [K13671; EC 2.4.1.-]
embC (MSHO_08630): putative arabinosyltransferase [K11387; EC 2.4.2.-]

[Compounds on the reference map, across all species]
1-Phosphatidyl-D-myo-inositol; beta-D-Mannosylphosphodecaprenol; GDP-D-mannose; Phosphatidyl-myo-inositol monomannoside; Lipomannan; Phosphatidyl-myo-inositol dimannoside; Triacylated phosphatidyl-myo-inositol trimannoside; Triacylated phosphatidyl-myo-inositol tetramannoside; Triacylated phosphatidyl-myo-inositol pentamannoside; Triacylated phosphatidyl-myo-inositol hexamannoside; Triacylated phosphatidyl-myo-inositol monomannoside; Triacylated phosphatidyl-myo-inositol dimannoside; Tetraacylated phosphatidyl-myo-inositol dimannoside; Tetraacylated phosphatidyl-myo-inositol trimannoside; Tetraacylated phosphatidyl-myo-inositol tetramannoside; Tetraacylated phosphatidyl-myo-inositol hexamannoside; Tetraacylated phosphatidyl-myo-inositol pentamannoside; Lipoarabinomannan; Mannose-capped lipoarabinomannan; Phospho-myo-inositol-capped LAM; (Araf)17 (Man)10 (acyl)2 (Ino-P)1

[Related pathways]
Glycerophospholipid metabolism; Tuberculosis
